UMP biosynthesis via de novo pathway in Cedecea neteri

Class: Pyrimidine metabolism. Proteins placed by automatic annotation (unreviewed entries).

Sub-pathway: (S)-dihydroorotate from bicarbonate
Step 1 of 3: carbamoyl-phosphate synthase (glutamine-hydrolyzing) (EC 6.3.5.5); glutaminase (EC 3.5.1.2). Genes: carA (JT31_08990, A0A089PXG2)
  hydrogencarbonate + L-glutamine + 2 ATP + H2O = carbamoyl phosphate + L-glutamate + 2 ADP + phosphate + 2 H(+) [RHEA:18633]
  L-glutamine + H2O = L-glutamate + NH4(+) [RHEA:15889]
Step 1 of 3: carbamoyl-phosphate synthase (glutamine-hydrolyzing) (EC 6.3.5.5); carbamoyl-phosphate synthase (ammonia) (EC 6.3.4.16). Genes: carB (JT31_08985, A0A089PWK1)
  hydrogencarbonate + L-glutamine + 2 ATP + H2O = carbamoyl phosphate + L-glutamate + 2 ADP + phosphate + 2 H(+) [RHEA:18633]
  hydrogencarbonate + NH4(+) + 2 ATP = carbamoyl phosphate + 2 ADP + phosphate + 2 H(+) [RHEA:18029]
Step 2 of 3: aspartate carbamoyltransferase (EC 2.1.3.2). Genes: pyrB (JT31_15050, A0A089PZU4)
  carbamoyl phosphate + L-aspartate = N-carbamoyl-L-aspartate + phosphate + H(+) [RHEA:20013]
Step 3 of 3: dihydroorotase (EC 3.5.2.3). Genes: pyrC (JT31_04470, A0A089RBG1)
  (S)-dihydroorotate + H2O = N-carbamoyl-L-aspartate + H(+) [RHEA:24296]

Sub-pathway: orotate from (S)-dihydroorotate (quinone route)
Step 1 of 1: dihydroorotate dehydrogenase (quinone) (EC 1.3.5.2). Genes: pyrD (JT31_05030, A0A089Q0H8)
  (S)-dihydroorotate + a quinone = orotate + a quinol [RHEA:30187]

Sub-pathway: UMP from orotate
Step 1 of 2: orotate phosphoribosyltransferase (EC 2.4.2.10). Genes: pyrE (JT31_12230, A0A089RFS3)
  orotidine 5'-phosphate + diphosphate = orotate + 5-phospho-alpha-D-ribose 1-diphosphate [RHEA:10380]
Step 2 of 2: orotidine-5'-phosphate decarboxylase (EC 4.1.1.23). Genes: pyrF (JT31_00160, A0A089R916)
  orotidine 5'-phosphate + H(+) = UMP + CO2 [RHEA:11596]
